Methanogenesis from acetate in Methanolobus halotolerans

Class: One-carbon metabolism. Proteins placed by automatic annotation (unreviewed entries).

Member: anaerobic carbon-monoxide dehydrogenase (EC 1.2.7.4). Genes: cdhA (CUN85_10840, A0A4E0PV41)
  CO + 2 oxidized [2Fe-2S]-[ferredoxin] + H2O = 2 reduced [2Fe-2S]-[ferredoxin] + CO2 + 2 H(+) [RHEA:21040]
Member: 5-methyltetrahydrosarcinapterin:corrinoid/iron-sulfur protein Co-methyltransferase (EC 2.1.1.245). Genes: cdhE (CUN85_10815, A0A4E0PT47)
  5,6,7,8-tetrahydrosarcinapterin + methyl-Co(III)-[corrinoid Fe-S protein] = 5-methyltetrahydrosarcinapterin + Co(I)-[corrinoid Fe-S protein] + H(+) [RHEA:45196]
Member: CO-methylating acetyl-CoA synthase (EC 2.3.1.169). Genes: cdhC (CUN85_10830, A0A4E0QQF8)
  Co(I)-[corrinoid Fe-S protein] + acetyl-CoA + H(+) = methyl-Co(III)-[corrinoid Fe-S protein] + CO + CoA [RHEA:45212]
Other members. Genes: cdhB (CUN85_10835, A0A4E0PV43), cdhD (CUN85_10820, A0A4E0QXF6)
